AGORA2 Lactobacillus amylovorus 30SC: Drug metabolism
Organism: Lactobacillus amylovorus 30SC
4 reactions and 5 genes.
Reactions are grouped by the subsystem they have in other AGORA2 strains.

1. Chloramphenicol Microbiota nitroreduction (CAP_NR)
   Chloramphenicol + H+ + NADPH <=> H2O + NADP+ + Nitrosochloramphenicol  (cytoplasm)
   Genes: 891391.3.1017.peg or 891391.3.1105.peg or 891391.3.1589.peg or 891391.3.605.peg

2. Clonazepam Microbiota nitroreduction (CZP_NR)
   Clonazepam + 3 H+ + 3 NADPH <=> 7-Aminoclonazepam + 2 H2O + 3 NADP+  (cytoplasm)
   Genes: 891391.3.1017.peg or 891391.3.1105.peg or 891391.3.1589.peg or 891391.3.605.peg

3. B-Galactosidase (Lactulose), Extracellular (GALASE_LACTLe)
   H2O + Lactulose => D-Fructose + D-Galactose  (extracellular)
   Genes: 891391.3.1590_10.peg

4. Nitrazepam Microbiota nitroreduction (NZP_NR)
   3 H+ + 3 NADPH + Nitrazepam, Benzalin, Neozepam <=> 7-Amino Nitrozepam + 2 H2O + 3 NADP+  (cytoplasm)
   Genes: 891391.3.1017.peg or 891391.3.1105.peg or 891391.3.1589.peg or 891391.3.605.peg

Genes: 891391.3.1017.peg, 891391.3.1105.peg, 891391.3.1589.peg, 891391.3.605.peg, 891391.3.1590_10.peg